MapMan bin: Protein biosynthesis > ribosome biogenesis > large ribosomal subunit (LSU) > LSU processome > pre-60S ribosomal subunit nuclear export > NOC export complexes > component NOC2
Species: Quercus lobata
Database: MapMan bin assignment (PLAZA 5.0)
Identifier: 17.1.2.2.2.1.2
Parent bin: Protein biosynthesis > ribosome biogenesis > large ribosomal subunit (LSU) > LSU processome > pre-60S ribosomal subunit nuclear export > NOC export complexes

Genes assigned to this bin (3):
- LOC115955901 (Noc2p family)
- LOC115987242 (nucleolar complex protein 2 homolog)
- QL04p060728
